Pathway: Nitrotoluene degradation - Moraxella bovoculi
KEGG pathway mbl00633
Organism: Moraxella bovoculi (Prokaryotes > Bacteria > other Gammaproteobacteria > Moraxella)
Derived from the reference map by orthology, which does not show that the pathway is active here.
Class: Metabolism > Xenobiotics biodegradation and metabolism

## Reactions
Trinitrotoluene => 4-Hydroxylamino-2,6-dinitrotoluene. Trinitrotoluene + 2 NADPH + 2 H+ <=> 4-Hydroxylamino-2,6-dinitrotoluene + 2 NADP+ + H2O (R08014, EC 1.-.-.-). Catalysed by nitroreductase / dihydropteridine reductase: AAX09_05115.
Trinitrotoluene => 4-Hydroxylamino-2,6-dinitrotoluene. Trinitrotoluene + 2 NADH + 2 H+ <=> 4-Hydroxylamino-2,6-dinitrotoluene + 2 NAD+ + H2O (R08017, EC 1.-.-.-). Catalysed by nitroreductase / dihydropteridine reductase: AAX09_05115.
Trinitrotoluene => 2-Hydroxylamino-4,6-dinitrotoluene. Trinitrotoluene + 2 NADH + 2 H+ <=> 2-Hydroxylamino-4,6-dinitrotoluene + 2 NAD+ + H2O (R08042, EC 1.-.-.-). Catalysed by nitroreductase / dihydropteridine reductase: AAX09_05115.
